Carbon fixation pathways in prokaryotes - Pantoea agglomerans C410P1
KEGG pathway pagc00720
Organism: Pantoea agglomerans C410P1 (Prokaryotes > Bacteria > Enterobacteria > Pantoea)
Derived from the reference map by orthology, which does not show that the pathway is active here.
Class: Metabolism > Energy metabolism

Carbon fixation is an important pathway for autotrophs living in various environments. Plants and cyanobacteria fix CO2 as organic compounds using solar energy mainly by the reductive pentose phosphate cycle (also called Calvin cycle, Calvin-Benson cycle, or Calvin-Benson-Bassham cycle). There are, at least, five additional carbon fixation pathways known to exist in autotrophic bacteria and archaea, which differ in reducing compounds, energy source, and oxygen sensitivity of enzymes. (i) The reductive citric acid cycle (Arnon-Buchanan cycle) is found in microaerophiles and anaerobes, such as green sulfur bacteria. In one complete turn of this cycle, four molecules of CO2 are fixed by the enzymes that are sensitive to oxygen, resulting in the production of one molecule of oxaloacetate, which is itself an intermediate of the cycle. (ii) The reductive acetyl-CoA pathway (Wood-Ljungdahl pathway) is found in strictly anaerobic bacteria and archaea (Proteobacteria, Planctomycetes, Spirochaetes, and Euryarchaeota), some of which are methane-forming. A bifunctional enzyme, carbon monoxide dehydrogenase/acetyl-CoA synthase, catalyzes the reactions from CO2 to CO and from CO2 to a methyl group, and then to generate acetyl-CoA. (iii) The 3-hydroxypropionate bicycle is found in some green non-sulphur bacteria of the family Chloroflexaceae. In one complete turn of this bicycle, three molecules of bicarbonate are converted into one molecule of pyruvate. In addition, this bicycle provides the secondary benefit of useful intermediates for biosynthesis: acetyl-CoA, glyoxylate, and succinyl-CoA. (iv) The hydroxypropionate-hydroxybutyrate cycle is found in aerobic Crenarchaeota, Acidianus, Metallosphaera, and Sulfolobales. Some of the intermediates and the carboxylation reactions are the same as in the 3-hydroxypropionate bicycle. One complete turn of this cycle generates two molecules of acetyl-CoA, one of which is reutilized in the the cycle and the other is removed for cell material biosynthesis. (v) The dicarboxylate-hydroxybutyrate cycle was named after its intermediates: succinate (a kind of dicarboxylate) and hydroxybutyrate. This cycle has been found only in Ignicoccus hospitals, a strictly anaerobic hyperthermophilic archaea. Recent genome study suggests that this cycle may exist in Desulfurococcales (to which Ignicoccus belongs) and Thermoproteales (a taxon close to the origin of archaea). The first half of the cycle, from acetyl-CoA to succinate-CoA, corresponds to the reductive citric acid cycle and the latter half of the cycle, from succinate-CoA to two molecules of acetyl-CoA, corresponds to the hydroxypropionate-hydroxybutyrate cycle.

Phosphate acetyltransferase-acetate kinase pathway, acetyl-CoA => acetate (module M00579, complete in this genome):
Step 1: Acetyl-CoA <=> Acetyl phosphate. Acetyl-CoA + Orthophosphate <=> CoA + Acetyl phosphate (R00230, EC 2.3.1.8). Catalysed by phosphate acetyltransferase: BEE12_01145.
Step 2: Acetyl phosphate <=> Acetate. ATP + Acetate <=> ADP + Acetyl phosphate (R00315, EC 2.7.2.1). Catalysed by acetate kinase: BEE12_01140.

Reductive citrate cycle (Arnon-Buchanan cycle) (module M00173, partly present):
Step 1: Acetyl-CoA => Pyruvate. Reaction R01196 or R10866. No gene is listed for this step.
Step 2: Pyruvate => Phosphoenolpyruvate. ATP + Pyruvate + H2O <=> AMP + Phosphoenolpyruvate + Orthophosphate (R00199, EC 2.7.9.2). Catalysed by pyruvate, water dikinase: BEE12_15415.
Step 3: Phosphoenolpyruvate => Oxaloacetate. Orthophosphate + Oxaloacetate <=> H2O + Phosphoenolpyruvate + CO2 (R00345, EC 4.1.1.31). Catalysed by phosphoenolpyruvate carboxylase: BEE12_06150.
Step 4: Oxaloacetate => (S)-Malate. (S)-Malate + NAD+ <=> Oxaloacetate + NADH + H+ (R00342, EC 1.1.1.37). Catalysed by malate dehydrogenase: BEE12_04525.
Step 5: (S)-Malate <=> Fumarate. (S)-Malate <=> Fumarate + H2O (R01082, EC 4.2.1.2). Catalysed by fumarate hydratase, class I: BEE12_20065; fumarate hydratase, class II: BEE12_15970.
Step 6: Fumarate <=> Succinate. Quinone + Succinate <=> Hydroquinone + Fumarate (R02164, EC 1.3.5.1). Catalysed by succinate dehydrogenase flavoprotein subunit: BEE12_12520; succinate dehydrogenase iron-sulfur subunit: BEE12_12525; succinate dehydrogenase cytochrome b subunit: BEE12_12510; succinate dehydrogenase membrane anchor subunit: BEE12_12515.
Step 7: Succinate => Succinyl-CoA. ATP + Succinate + CoA <=> ADP + Orthophosphate + Succinyl-CoA (R00405, EC 6.2.1.5). Catalysed by succinyl-CoA synthetase alpha subunit: BEE12_12545; succinyl-CoA synthetase beta subunit: BEE12_12540.
Step 8: Succinyl-CoA => 2-Oxoglutarate. Reaction R01197. No gene is listed for this step.
Step 9: 2-Oxoglutarate => Isocitrate. Isocitrate + NADP+ <=> 2-Oxoglutarate + CO2 + NADPH + H+ (R00267, EC 1.1.1.42). Catalysed by isocitrate dehydrogenase: BEE12_14435.
Step 10: Isocitrate => cis-Aconitate. Isocitrate <=> cis-Aconitate + H2O (R01900, EC 4.2.1.3). Catalysed by aconitate hydratase: BEE12_17405; aconitate hydratase 2 / 2-methylisocitrate dehydratase: BEE12_10490.
Step 11: cis-Aconitate => Citrate. Citrate <=> cis-Aconitate + H2O (R01325, EC 4.2.1.3). Catalysed by aconitate hydratase: BEE12_17405; aconitate hydratase 2 / 2-methylisocitrate dehydratase: BEE12_10490.
Step 12: Citrate => (3S)-Citryl-CoA. Reaction R01322. No gene is listed for this step.
Step 13: (3S)-Citryl-CoA => Oxaloacetate + Acetyl-CoA. Reaction R00354. No gene is listed for this step.

Further reactions:
Acetyl-CoA => Malonyl-CoA. ATP + Acetyl-CoA + HCO3- <=> ADP + Orthophosphate + Malonyl-CoA (R00742, EC 6.4.1.2). Catalysed by acetyl-CoA carboxylase, biotin carboxylase subunit: BEE12_04640; acetyl-CoA carboxylase carboxyl transferase subunit alpha: BEE12_10775; acetyl-CoA carboxylase carboxyl transferase subunit beta: BEE12_01230; acetyl-CoA carboxylase biotin carboxyl carrier protein: BEE12_04635.
CO2 => Formate. CO2 + Hydrogen <=> Formate (R12754, EC 1.17.98.5). Catalysed by formate dehydrogenase (hydrogenase) / hydrogen-dependent carbon dioxide reductase: BEE12_16340.
10-Formyltetrahydrofolate => 5,10-Methenyltetrahydrofolate. 5,10-Methenyltetrahydrofolate + H2O <=> 10-Formyltetrahydrofolate + H+ (R01655, EC 3.5.4.9). Catalysed by methylenetetrahydrofolate dehydrogenase (NADP+) / methenyltetrahydrofolate cyclohydrolase: BEE12_11915.
5,10-Methenyltetrahydrofolate => 5,10-Methylenetetrahydrofolate. 5,10-Methylenetetrahydrofolate + NADP+ <=> 5,10-Methenyltetrahydrofolate + NADPH (R01220, EC 1.5.1.5). Catalysed by methylenetetrahydrofolate dehydrogenase (NADP+) / methenyltetrahydrofolate cyclohydrolase: BEE12_11915.
5,10-Methylenetetrahydrofolate => 5-Methyltetrahydrofolate. 5-Methyltetrahydrofolate + NAD+ <=> 5,10-Methylenetetrahydrofolate + NADH + H+ (R07168, EC 1.5.1.54). Catalysed by methylenetetrahydrofolate reductase (NADH): BEE12_06155.
Acetate => Acetyl-CoA. ATP + Acetate + CoA <=> AMP + Diphosphate + Acetyl-CoA (R00235, EC 6.2.1.1). Catalysed by acetyl-CoA synthetase: BEE12_08260.

Modules complete in this genome:
Phosphate acetyltransferase-acetate kinase pathway, acetyl-CoA => acetate (M00579)
